A KEGG organism pathway
Organism: Coffea arabica (coffee) (Eukaryotes > Plants > Eudicots > Madder family)
The steps and any description are KEGG's general ones. This genome's genes are matched to them by orthology.
Only part of this genome's gene assignments is listed here.

Genes:
113733358: ubiquitin-ribosomal protein eL40 fusion protein [K02927]
113738013: ubiquitin-ribosomal protein eS31 fusion protein [K02977]
113688663: SKP1-like protein 1B [K03094]
113688679: SKP1-like protein 1A [K03094]
113710248: SKP1-like protein 1A [K03094]
113725516: SKP1-like protein 1B [K03094]
113730902: ubiquitin-activating enzyme E1 1-like isoform X1 [K03178; EC 6.2.1.45]
140004539: anaphase-promoting complex subunit 1-like isoform X1 [K03348]
113716696: anaphase-promoting complex subunit 2 isoform X1 [K03349]
113689830: anaphase-promoting complex subunit 5 [K03352]
140037497: anaphase-promoting complex subunit 7-like isoform X1 [K03354]
113711273: anaphase-promoting complex subunit 11 [K03358]
113741364: RING-box protein 1a [K03868; EC 2.3.2.32]
113688319: E3 ubiquitin-protein ligase SINAT2 [K04506; EC 2.3.2.27]
113699769: E3 ubiquitin-protein ligase SINAT2 [K04506; EC 2.3.2.27]
113700160: E3 ubiquitin-protein ligase SINA-like 7 [K04506; EC 2.3.2.27]
113702492: E3 ubiquitin-protein ligase SINA-like 7 [K04506; EC 2.3.2.27]
113724882: E3 ubiquitin-protein ligase SINAT5 [K04506; EC 2.3.2.27]
113732543: E3 ubiquitin-protein ligase DIS1 isoform X2 [K04506; EC 2.3.2.27]
113733243: E4 SUMO-protein ligase PIAL2-like isoform X1 [K04706; EC 2.3.2.-]
113706737: ubiquitin-conjugating enzyme E2 10 [K06689; EC 2.3.2.23]
113712307: ubiquitin-conjugating enzyme E2-17 kDa isoform X2 [K06689; EC 2.3.2.23]
113717473: E3 ubiquitin-protein ligase MIEL1 isoform X2 [K10144; EC 2.3.2.27]
113692012: ubiquitin-conjugating enzyme E2 14-like [K10575; EC 2.3.2.23]
113741205: ubiquitin-conjugating enzyme E2 5 isoform X1 [K10576; EC 2.3.2.23]
113711087: SUMO-conjugating enzyme SCE1 [K10577]
113714496: NEDD8-conjugating enzyme Ubc12-like [K10579; EC 2.3.2.34]
113695673: E3 ubiquitin-protein ligase UPL7 [K10588; EC 2.3.2.26]
113735305: E3 ubiquitin-protein ligase UPL6-like isoform X1 [K10589; EC 2.3.2.26]
113713875: E3 ubiquitin-protein ligase UPL1 isoform X1 [K10592; EC 2.3.2.26]
113724780: ERAD-associated E3 ubiquitin-protein ligase HRD1B-like isoform X1 [K10601; EC 2.3.2.27]
113727906: anaphase-promoting complex subunit 13 [K12456]
113690415: constitutive photomorphogenesis protein 10-like isoform X1 [K20217; EC 2.3.2.23]

Name of this pathway: Ubiquitin mediated proteolysis - Coffea arabica (coffee)
KEGG pathway carb04120
Class: Genetic Information Processing > Folding, sorting and degradation
